UDP-alpha-D-xylose biosynthesis in Rhizocola hellebori

Class: Nucleotide-sugar biosynthesis. Proteins placed by automatic annotation (unreviewed entries).

Other members. Genes: Rhe02_96160 (A0A8J3QI56), Rhe02_78850 (A0A8J3QI60)
